Gene regulatory network modeling somitogenesis
Organism: Sus scrofa. WikiPathways WP2854.
This pathway was inferred from Homo sapiens pathway WP2854.gpml (WP2854_r141756) with a 100.0% conversion rate.
Classified as: regulatory pathway

Reaction scheme of the proposed gene regulatory network (GRN).

The scheme details the full GRN for one cell and part of a neighboring cell for those reactions that involve ligand-receptor interactions like in Delta-Notch signaling or input from the Fgf8 or Wnt3a signal transduction pathways. Color-coded circular areas for each gene symbolize mRNA and protein. For fast changing gene products the transport of mRNA or protein between cytoplasm and nucleus or between cytoplasm and membrane is explicitly simulated, which is indicated by dividing each half-area of the circle again. Regulatory interactions are shown as activating or repressing arrows. Broken lines indicate that the interaction is simulated only in an even more course-grained manner than the other gene regulatory reactions. NICD, which originates through cleavage reactions following DLL1 ligand binding to the NOTCH1 receptor, was assigned a separate symbol to clarify that only the intracellular domain of the Notch receptor acts in the nucleus as a transcription (co)-factor. The (weak) modulating action of LFNG on D/N signaling is shown as dashed lines - (red for the case of inhibiting action, green for the case of a positive effect on the D/N reaction rate.) Arrows pointing to the symbol for the empty set designate decay reactions of a species. We suppressed them for all species' decays except for those decay rates that we assume as controlled by signal transduction pathways. This applies also to the removal of DLL1 and NOTCH1 from the membrane after their binding, resulting in NOTCH1 cleavage and NICD split-off.

Proteins on this pathway have targeted assays available via the CPTAC Assay Portal.

How the pathway is wired (the order is not curated; it follows the arrows of the diagram):
1. NOTCH1 -> HES1
2. NOTCH1 -> HES7
3. NOTCH1 -> degradation (inhibited by WNT3A)
4. NOTCH1 -> MESP2
5. NOTCH1 -> LFNG
6. HES1 -| HES1
7. HES1 -> degradation (promoted by FGF8)
8. HES7 -| HES7
9. HES7 -| LFNG
10. HES7 -> DLL1
11. MESP2 -> RIPPLY2
12. MESP2 -> EPHA4
13. RIPPLY2 -| MESP2
14. DLL1 is linked to NOTCH1 (promoted by LFNG; inhibited by LFNG)
15. FGF8 -> FGF8
16. TBX6 -> RIPPLY2
17. TBX6 -> MESP2
18. TBX6 -> DLL1
19. FGF8 -| FGF8
20. FGF8 -| MESP2
21. WNT3A -> TBX6
22. WNT3A -| WNT3A
23. WNT3A -> NOTCH1
24. WNT3A -> DLL1

Members (11): NOTCH1, RIPPLY2, WNT3A, HES7, TBX6, FGF8, MESP2, DLL1, LFNG, EPHA4, HES1

References:
- Tiedemann HB et al. (2012) From dynamic expression patterns to boundary formation in the presomitic mesoderm. PLoS Comput Biol. PMID 22761566